Selenocysteinyl-tRNA(Sec) biosynthesis in Pyrinomonas methylaliphatogenes

Class: Aminoacyl-tRNA biosynthesis. Proteins placed by automatic annotation (unreviewed entries).

Sub-pathway: L-seryl-tRNA(Sec) from L-serine and tRNA(Sec)
Step 1 of 1: serine--tRNA ligase (EC 6.1.1.11). Genes: serS (PYK22_02920, A0A0B6X3K1)
  tRNA(Ser) + L-serine + ATP = L-seryl-tRNA(Ser) + AMP + diphosphate + H(+) [RHEA:12292]
  tRNA(Sec) + L-serine + ATP = L-seryl-tRNA(Sec) + AMP + diphosphate + H(+) [RHEA:42580]

Sub-pathway: selenocysteinyl-tRNA(Sec) from L-seryl-tRNA(Sec) (bacterial route)
Step 1 of 1: L-seryl-tRNA(Sec) selenium transferase (EC 2.9.1.1). Genes: selA (PYK22_02580, A0A0B6X1Y6)
  L-seryl-tRNA(Sec) + selenophosphate + H(+) = L-selenocysteinyl-tRNA(Sec) + phosphate [RHEA:22728]
